Gut microbiome atlas model msp_0495: Phenylalanine, tyrosine and tryptophan biosynthesis
Organism: unclassified Prevotellaceae (metagenomic species pangenome msp_0495)
18 reactions.
The model file names no subsystems; reactions are grouped by the subsystem or pathway that their identifiers have in BiGG, VMH, KEGG or MetaCyc, so a group may be only a fragment of its pathway.

- L-Serine + indol => H2O + L-Tryptophan in the cytosol. L-Serine hydro-lyase (adding indoleglycerol-phosphate) (EC 4.2.1.20), no gene assigned.
- H+ + Pretyrosine => H2O + CO2 + L-Phenylalanine in the cytosol. L-Arogenate hydro-lyase (decarboxylating) (EC 4.2.1.51, 4.2.1.91), no gene assigned.
- H2O + Phosphoenolpyruvate + D-Erythrose4-phosphate => Phosphate + H+ + DAHP in the cytosol. Phosphoenolpyruvate:D-erythrose-4-phosphate (EC 2.5.1.54, 4.1.2.15), no gene assigned.
- DAHP => Phosphate + H+ + 5-Dehydroquinate in the cytosol. 2-Dehydro-3-deoxy-D-arabino-heptonate 7-phosphate phosphate-lyase (EC 4.2.3.4, 4.6.1.3), no gene assigned.
- 5-Dehydroquinate => H2O + 3-Dehydroshikimate in the cytosol. 3-Dehydroquinate hydro-lyase (EC 4.2.1.10), no gene assigned.
- NADP + Shikimate <=> NADPH + H+ + 3-Dehydroshikimate in the cytosol. Shikimate:NADP+ 5-oxidoreductase (EC 1.1.1.25, 1.1.1.282), no gene assigned.
- Glyceraldehyde3-phosphate + indol => Indoleglycerol phosphate in the cytosol. (1S,2R)-1-C-(indol-3-yl)glycerol 3-phosphate (EC 4.1.2.8, 4.2.1.20), no gene assigned.
- ATP + Shikimate => ADP + 3-phosphoshikimate in the cytosol. ATP:shikimate 3-phosphotransferase (EC 2.7.1.71), no gene assigned.
- Phosphoenolpyruvate + 3-phosphoshikimate <=> Phosphate + H+ + 5-O--1-Carboxyvinyl-3-phosphoshikimate in the cytosol. Phosphoenolpyruvate:3-phosphoshikimate (EC 2.5.1.19), no gene assigned.
- 5-O--1-Carboxyvinyl-3-phosphoshikimate => Phosphate + H+ + Chorismate in the cytosol. 5-O-(1-Carboxyvinyl)-3-phosphoshikimate phosphate-lyase (EC 4.2.3.5), no gene assigned.
- NH3 + Chorismate => H2O + Pyruvate + H+ + Anthranilate in the cytosol. Chorismate pyruvate-lyase (amino-accepting) (EC 4.1.3.27), no gene assigned.
- Anthranilate + PRPP => PPi + N-5-phosphoribosyl-anthranilate in the cytosol. N-(5-Phospho-D-ribosyl)anthranilate:pyrophosphate (EC 2.4.2.18), no gene assigned.
- N-5-phosphoribosyl-anthranilate <=> 1-(2-carboxyphenylamino)-1-deoxyribulose 5-phosphate in the cytosol. N-(5-Phospho-beta-D-ribosyl)anthranilate ketol-isomerase (EC 5.3.1.24), no gene assigned.
- H+ + 1-(2-carboxyphenylamino)-1-deoxyribulose 5-phosphate => H2O + CO2 + Indoleglycerol phosphate in the cytosol. 1-(2-Carboxyphenylamino)-1-deoxy-D-ribulose-5-phosphate (EC 4.1.1.48), no gene assigned.
- L-Glutamine + Chorismate => Pyruvate + L-Glutamate + H+ + Anthranilate in the cytosol. Chorismate pyruvate-lyase (amino-accepting) (EC 4.1.3.27), no gene assigned.
- Chorismate => Prephenate in the cytosol. Chorismate pyruvatemutase (EC 5.4.99.5), no gene assigned.
- H+ + Prephenate => H2O + CO2 + Phenylpyruvate in the cytosol. Prephenate hydro-lyase (decarboxylating) (EC 4.2.1.51, 4.2.1.91), no gene assigned.
- NAD + Prephenate => NADH + CO2 + p-hydroxyphenylpyruvate in the cytosol. Prephenate:NAD+ oxidoreductase(decarboxylating) (EC 1.3.1.12, 1.3.1.43, 1.3.1.52), no gene assigned.